Organism: Nitrospirillum viridazoti CBAmc. Proteins placed by automatic annotation (unreviewed entries).

Sub-pathway: glycine from L-serine
Step 1 of 1: glycine hydroxymethyltransferase (EC 2.1.2.1). Genes: glyA (Y958_07155, A0A248JPZ5)
  (6R)-5,10-methylene-5,6,7,8-tetrahydrofolate + glycine + H2O = (6S)-5,6,7,8-tetrahydrofolate + L-serine [RHEA:15481]

Pathway: glycine biosynthesis (amino-acid biosynthesis) in Nitrospirillum viridazoti CBAmc.
